Pathway: Histidine metabolism - Saccharopolyspora erythraea
KEGG pathway sen00340
Organism: Saccharopolyspora erythraea (Prokaryotes > Bacteria > Actinomycetota > Saccharopolyspora)
Projected from a reference pathway through KEGG orthologs, so not all of it need apply to this organism.
Class: Metabolism > Amino acid metabolism

## Histidine biosynthesis, PRPP => histidine (module M00026, complete in this genome)
(1) 5-Phospho-alpha-D-ribose 1-diphosphate <=> 1-(5-Phospho-D-ribosyl)-ATP. 1-(5-Phospho-D-ribosyl)-ATP + Diphosphate <=> ATP + 5-Phospho-alpha-D-ribose 1-diphosphate (R01071, EC 2.4.2.17). Catalysed by ATP phosphoribosyltransferase: hisG (SACE_2238).
(2) 1-(5-Phospho-D-ribosyl)-ATP => Phosphoribosyl-AMP. 1-(5-Phospho-D-ribosyl)-ATP + H2O <=> Phosphoribosyl-AMP + Diphosphate (R04035, EC 3.6.1.31). Catalysed by phosphoribosyl-ATP pyrophosphohydrolase: hisE (SACE_2237).
(3) Phosphoribosyl-AMP => 5-(5-Phospho-D-ribosylaminoformimino)-1-(5-phosphoribosyl)-imidazole-4-carboxamide. Phosphoribosyl-AMP + H2O <=> 5-(5-Phospho-D-ribosylaminoformimino)-1-(5-phosphoribosyl)-imidazole-4-carboxamide (R04037, EC 3.5.4.19). Catalysed by phosphoribosyl-AMP cyclohydrolase: hisI (SACE_5755).
(4) 5-(5-Phospho-D-ribosylaminoformimino)-1-(5-phosphoribosyl)-imidazole-4-carboxamide <=> N-(5'-Phospho-D-1'-ribulosylformimino)-5-amino-1-(5''-phospho-D-ribosyl)-4-imidazolecarboxamide (R04640, EC 5.3.1.16). Catalysed by phosphoribosyl isomerase A: hisA (SACE_5759).
(5) N-(5'-Phospho-D-1'-ribulosylformimino)-5-amino-1-(5''-phospho-D-ribosyl)-4-imidazolecarboxamide => D-erythro-1-(Imidazol-4-yl)glycerol 3-phosphate. N-(5'-Phospho-D-1'-ribulosylformimino)-5-amino-1-(5''-phospho-D-ribosyl)-4-imidazolecarboxamide + L-Glutamine <=> D-erythro-1-(Imidazol-4-yl)glycerol 3-phosphate + 1-(5'-Phosphoribosyl)-5-amino-4-imidazolecarboxamide + L-Glutamate (R04558, EC 4.3.2.10). Catalysed by imidazole glycerol-phosphate synthase subunit HisF: hisF (SACE_5756); imidazole glycerol-phosphate synthase subunit HisH: hisH (SACE_5761).
(6) D-erythro-1-(Imidazol-4-yl)glycerol 3-phosphate => 3-(Imidazol-4-yl)-2-oxopropyl phosphate. D-erythro-1-(Imidazol-4-yl)glycerol 3-phosphate <=> 3-(Imidazol-4-yl)-2-oxopropyl phosphate + H2O (R03457, EC 4.2.1.19). Catalysed by imidazoleglycerol-phosphate dehydratase: hisB (SACE_5776).
(7) 3-(Imidazol-4-yl)-2-oxopropyl phosphate <=> L-Histidinol phosphate. L-Histidinol phosphate + 2-Oxoglutarate <=> 3-(Imidazol-4-yl)-2-oxopropyl phosphate + L-Glutamate (R03243, EC 2.6.1.9). Catalysed by histidinol-phosphate aminotransferase: cobC (SACE_1581), hisC2 (SACE_0217), hisC-1 (SACE_5777), hisC2 (SACE_4645).
(8) L-Histidinol phosphate => L-Histidinol. L-Histidinol phosphate + H2O <=> L-Histidinol + Orthophosphate (R03013, EC 3.1.3.15). Catalysed by histidinol-phosphatase: SACE_6492.
(9) L-Histidinol => L-Histidinal. L-Histidinol + NAD+ <=> L-Histidinal + NADH + H+ (R03012, EC 1.1.1.23). Catalysed by histidinol dehydrogenase: hisD (SACE_5778).
(10) L-Histidinal => L-Histidine. L-Histidinal + H2O + NAD+ <=> L-Histidine + NADH + H+ (R01163, EC 1.1.1.23). Catalysed by histidinol dehydrogenase: hisD.

## Histidine degradation, histidine => N-formiminoglutamate => glutamate (module M00045, partly present)
(1) L-Histidine => Urocanate. L-Histidine <=> Urocanate + Ammonia (R01168, EC 4.3.1.3). Catalysed by histidine ammonia-lyase: hutH (SACE_6407), hutH2 (SACE_4848).
(2) Urocanate => 4-Imidazolone-5-propanoate. 4-Imidazolone-5-propanoate <=> Urocanate + H2O (R02914, EC 4.2.1.49). Catalysed by urocanate hydratase: hutU (SACE_6406).
(3) 4-Imidazolone-5-propanoate => N-Formimino-L-glutamate. 4-Imidazolone-5-propanoate + H2O <=> N-Formimino-L-glutamate (R02288, EC 3.5.2.7). Catalysed by imidazolonepropionase: hutI (SACE_6403).
(4) N-Formimino-L-glutamate => N-Formyl-L-glutamate. Reaction R02286. No gene is listed for this step.
(5) N-Formyl-L-glutamate => L-Glutamate. Reaction R00525. No gene is listed for this step.

## Ergothioneine biosynthesis, bacteria, histidine => ergothioneine (module M01062, partly present)
(1) L-Glutamate + L-Cysteine => gamma-L-Glutamyl-L-cysteine. ATP + L-Glutamate + L-Cysteine <=> ADP + Orthophosphate + gamma-L-Glutamyl-L-cysteine (R00894, EC 6.3.2.2). Catalysed by glutamate---cysteine ligase: gshA (SACE_3826).
(2) New starting compound: L-Histidine => Hercynine. L-Histidine + 3 S-Adenosyl-L-methionine + H+ <=> Hercynine + 3 S-Adenosyl-L-homocysteine (R01169, EC 2.1.1.44). Catalysed by L-histidine Nalpha-methyltransferase: SACE_3823.
(3) gamma-L-Glutamyl-L-cysteine + Hercynine => gamma-L-Glutamyl-S-(hercyn-2-yl)-L-cysteine S-oxide. Hercynine + gamma-L-Glutamyl-L-cysteine + Oxygen <=> gamma-L-Glutamyl-S-(hercyn-2-yl)-L-cysteine S-oxide + H2O (R11013, EC 1.14.99.50). Catalysed by gamma-glutamyl hercynylcysteine S-oxide synthase: SACE_3825.
(4) gamma-L-Glutamyl-S-(hercyn-2-yl)-L-cysteine S-oxide => S-(Hercyn-2-yl)-L-cysteine S-oxide. gamma-L-Glutamyl-S-(hercyn-2-yl)-L-cysteine S-oxide + H2O <=> S-(Hercyn-2-yl)-L-cysteine S-oxide + L-Glutamate (R11021, EC 3.5.1.118). Catalysed by gamma-glutamyl hercynylcysteine S-oxide hydrolase: cbiN (SACE_3824).
(5) S-(Hercyn-2-yl)-L-cysteine S-oxide => Ergothioneine. Reaction R11023. No gene is listed for this step.

## Further reactions
* Imidazole-4-acetaldehyde => Imidazole-4-acetate. Imidazole-4-acetaldehyde + NAD+ + H2O <=> Imidazole-4-acetate + NADH + H+ (R04065, EC 1.2.1.3). Catalysed by aldehyde dehydrogenase (NAD+): aldA (SACE_1341), SACE_6565, SACE_2895, SACE_3969, SACE_4926.
* N-Methylhistamine => Methylimidazole acetaldehyde. N-Methylhistamine + H2O + Oxygen <=> Methylimidazole acetaldehyde + Ammonia + Hydrogen peroxide (R04674, EC 1.4.3.4). Catalysed by monoamine oxidase: SACE_4854, aofH (SACE_4116).

## Modules complete in this genome
* Histidine biosynthesis, PRPP => histidine (M00026)
